Propanoate metabolism in Thermoproteus tenax Kra 1
Subsystem of KBase model GCF_000253055.1, a genome-scale metabolic model of Thermoproteus tenax Kra 1. It holds 8 reactions and 13 genes.
The model file names no subsystems; reactions are grouped by the subsystem or pathway that their identifiers have in BiGG, VMH, KEGG or MetaCyc, so a group may be only a fragment of its pathway.

1. propanoyl-CoA:oxaloacetate C-propanoyltransferase (thioester-hydrolysing, 1-carboxyethyl-forming) (rxn00679_c0), EC 2.3.3.5, 4.1.3.31
   CoA + H+ + 2-Methylcitrate <=> H2O + Oxaloacetate + Propionyl-CoA  (cytosol)
   Genes: TTX_RS07275

2. Propanoate:CoA ligase (ADP-forming) (rxn00669_c0), EC 6.2.1.13
   ATP + CoA + Propionate <=> ADP + Phosphate + Propionyl-CoA  (cytosol)
   Genes: (TTX_RS02750 and acs [TTX_RS08505] and TTX_RS05310 and TTX_RS06885 and TTX_RS01405 and acs [TTX_RS05385]) or (TTX_RS09740 and TTX_RS07970 and TTX_RS09745)

3. (2S,3R)-3-hydroxybutane-1,2,3-tricarboxylate pyruvate-lyase (succinate-forming) (rxn00289_c0), EC 4.1.3.30
   Methylisocitrate <=> Pyruvate + Succinate  (cytosol)
   Genes: prpB [TTX_RS07190]

4. ATP:propanoate adenylyltransferase (rxn00986_c0), EC 6.2.1.1, 6.2.1.17
   PPi + Propionyladenylate => ATP + Propionate  (cytosol)
   Genes: TTX_RS02750 and acs [TTX_RS08505] and TTX_RS05310 and TTX_RS06885 and TTX_RS01405 and acs [TTX_RS05385]

5. Propionyladenylate:CoA propionyltransferase (rxn00675_c0), EC 6.2.1.1, 6.2.1.17
   CoA + Propionyladenylate => AMP + H+ + Propionyl-CoA  (cytosol)
   Genes: TTX_RS02750 and acs [TTX_RS08505] and TTX_RS05310 and TTX_RS06885 and TTX_RS01405 and acs [TTX_RS05385]

6. 2-Hydroxybutane-1,2,3-tricarboxylate hydro-lyase (rxn03060_c0), EC 4.2.1.79
   2-Methylcitrate <=> H2O + cis-2-Methylaconitate  (cytosol)
   Genes: TTX_RS07185

7. (2S,3R)-3-Hydroxybutane-1,2,3-tricarboxylate hydro-lyase (rxn03061_c0), EC 4.2.1.99
   Methylisocitrate <=> H2O + cis-2-Methylaconitate  (cytosol)
   Genes: acnA [TTX_RS02420]

8. Acetoacetyl-CoA:acetate CoA-transferase (rxn00990_c0), EC 2.8.3.-, 2.8.3.8
   Acetate + Acetoacetyl-CoA <=> Acetyl-CoA + Acetoacetate  (cytosol)
   Genes: TTX_RS00715